A KEGG organism pathway
Organism: Wansuia hejianensis (Prokaryotes > Bacteria > Clostridia > Wansuia)
Genes are placed on KEGG's reference pathway by orthology. The organism may not use every step.

## Genes
  htpG (H9Q79_01455): molecular chaperone HtpG [K04079]
  H9Q79_00790: tRNA-Ile [K14230]
  H9Q79_01575: tRNA-Met [K14230]
  H9Q79_09170: tRNA-Met [K14230]
  H9Q79_14025: tRNA-Met [K14230]
  dnaK (H9Q79_03530): molecular chaperone DnaK [K04043]
  dnaK (H9Q79_18150): molecular chaperone DnaK [K04043]
  groL (H9Q79_00060): chaperonin GroEL [K04077; EC 5.6.1.7]

The pathway described above: Integrated stress response (ISR) signaling pathway - Wansuia hejianensis
KEGG pathway whj04156
Class: Cellular Processes > Cell growth and death
